Organism: Arabidopsis thaliana
Source: MapMan bin assignment (PLAZA 5.0)

P-aminobenzoate biosynthesis (2):
ADCL emb1997

Pterin biosynthesis (5):
AT3G07270, FOLB1, FOLB2, FOLB3, NUDX1

Bifunctional dihydropterin diphosphokinase and dihydropteroate synthase (2):
- AT1G69190 (Dihydropterin pyrophosphokinase / Dihydropteroate synthase)
- AT4G30000 (Dihydropterin pyrophosphokinase / Dihydropteroate synthase)

Dihydrofolate synthetase (1):
- GLA1 (Folylpolyglutamate synthetase family protein)

Dihydrofolate reductase (3):
THY-1, THY-2, AT2G21550

Folyl-polyglutamate synthetase (3):
- DFB (DHFS-FPGS homolog B)
- DFD (DHFS-FPGS homolog D)
- DFC (DHFS-FPGS homolog C)

(THF) interconversions (9):
- 5-FCL (5-formyltetrahydrofolate cycloligase)
- AT2G38660 (Amino acid dehydrogenase family protein)
- AT3G12290 (Amino acid dehydrogenase family protein)
- AT4G00600 (Amino acid dehydrogenase family protein)
- COG0212 (NagB/RpiA/CoA transferase-like superfamily protein)
- EMB3127 (Amino acid dehydrogenase family protein)
- MTHFR1 (methylenetetrahydrofolate reductase 1)
- MTHFR2 (methylenetetrahydrofolate reductase 2)
- THFS (10-formyltetrahydrofolate synthetase)

Gamma-glutamyl hydrolase (3):
GGH3 GGH1 GGH2

Deformylase (2):
- AT5G47435 (formyltetrahydrofolate deformylase)
- AT4G17360 (Formyl transferase)

MapMan bin: Coenzyme metabolism > tetrahydrofolate metabolism
Identifier: 7.5
Parent bin: Coenzyme metabolism
Child terms with annotated genes: Coenzyme metabolism > tetrahydrofolate metabolism > p-aminobenzoate biosynthesis (2); Coenzyme metabolism > tetrahydrofolate metabolism > pterin biosynthesis (5); Coenzyme metabolism > tetrahydrofolate metabolism > bifunctional dihydropterin diphosphokinase and dihydropteroate synthase (2); Coenzyme metabolism > tetrahydrofolate metabolism > dihydrofolate synthetase (1); Coenzyme metabolism > tetrahydrofolate metabolism > dihydrofolate reductase (3); Coenzyme metabolism > tetrahydrofolate metabolism > folyl-polyglutamate synthetase (3); Coenzyme metabolism > tetrahydrofolate metabolism > tetrahydrofolate (THF) interconversions (9); Coenzyme metabolism > tetrahydrofolate metabolism > gamma-glutamyl hydrolase (GGH) (3); Coenzyme metabolism > tetrahydrofolate metabolism > tetrahydrofolate deformylase (PURU) (2)
